Pathway: Mannose type O-glycan biosynthesis - Mycobacterium gallinarum
KEGG pathway mgau00515
Organism: Mycobacterium gallinarum (Prokaryotes > Bacteria > Actinomycetota > Mycobacterium)
Genes are placed on KEGG's reference pathway by orthology. The organism may not use every step.
Class: Metabolism > Glycan biosynthesis and metabolism

Reactions:
Dolichyl phosphate D-mannose + [Protein]-L-serine => (Man)1 (Ser/Thr)1. Dolichyl phosphate D-mannose + [Protein]-L-serine <=> Dolichyl phosphate + G13027 (R07620, EC 2.4.1.109). Catalysed by dolichyl-phosphate-mannose-protein mannosyltransferase: MGALJ_33470.
